A KEGG organism pathway
Organism: Sphingobium yanoikuyae (Prokaryotes > Bacteria > Alphaproteobacteria > Sphingobium)
Projected from a reference pathway through KEGG orthologs, so not all of it need apply to this organism.

Reaction sequence 1:
(1) Propanoyl-CoA => (S)-Methylmalonyl-CoA. ATP + Propanoyl-CoA + HCO3- <=> ADP + Orthophosphate + (S)-Methylmalonyl-CoA (R01859, EC 6.4.1.3). Catalysed by propionyl-CoA carboxylase alpha subunit: A6768_08910; propionyl-CoA carboxylase beta subunit: A6768_08945.
(2) (S)-Methylmalonyl-CoA <=> (R)-Methylmalonyl-CoA. (R)-Methylmalonyl-CoA <=> (S)-Methylmalonyl-CoA (R02765, EC 5.1.99.1). Catalysed by methylmalonyl-CoA/ethylmalonyl-CoA epimerase: mce (A6768_08935).
(3) (R)-Methylmalonyl-CoA <=> Succinyl-CoA (R00833, EC 5.4.99.2). Catalysed by methylmalonyl-CoA mutase: A6768_08930.

Further reactions:
* Propenoyl-CoA <=> 3-Hydroxypropionyl-CoA. 3-Hydroxypropionyl-CoA <=> Propenoyl-CoA + H2O (R03045, EC 4.2.1.17). Catalysed by enoyl-CoA hydratase: A6768_04575; 3-hydroxyacyl-CoA dehydrogenase / enoyl-CoA hydratase / 3-hydroxybutyryl-CoA epimerase: A6768_04540, A6768_22690.
* 3-Oxopropanoate => Acetyl-CoA. 3-Oxopropanoate + CoA + NAD+ <=> Acetyl-CoA + CO2 + NADH + H+ (R00705, EC 1.2.1.18, 1.2.1.27). Catalysed by malonate-semialdehyde dehydrogenase (acetylating) / methylmalonate-semialdehyde dehydrogenase: mmsA (A6768_17545), mmsA (A6768_20780).
* 3-Oxopropanoate => Acetyl-CoA. 3-Oxopropanoate + CoA + NADP+ <=> Acetyl-CoA + CO2 + NADPH + H+ (R00706, EC 1.2.1.18). Catalysed by malonate-semialdehyde dehydrogenase (acetylating) / methylmalonate-semialdehyde dehydrogenase: mmsA.
* (Z)-But-2-ene-1,2,3-tricarboxylate <=> (2S,3R)-3-Hydroxybutane-1,2,3-tricarboxylate. (2S,3R)-3-Hydroxybutane-1,2,3-tricarboxylate <=> (Z)-But-2-ene-1,2,3-tricarboxylate + H2O (R04425, EC 4.2.1.99). Catalysed by aconitate hydratase 2 / 2-methylisocitrate dehydratase: A6768_10035; aconitate hydratase A / 2-methylisocitrate dehydratase: acnA (A6768_03160).
* (2S,3R)-3-Hydroxybutane-1,2,3-tricarboxylate <=> Succinate. (2S,3R)-3-Hydroxybutane-1,2,3-tricarboxylate <=> Pyruvate + Succinate (R00409, EC 4.1.3.30). Catalysed by isocitrate/methylisocitrate lyase: A6768_01520.
* Propanoyl-CoA <=> Propionyladenylate. Propionyladenylate + CoA <=> AMP + Propanoyl-CoA (R00926, EC 6.2.1.1). Catalysed by acetyl-CoA synthetase: acs (A6768_17030), A6768_20605, acs (A6768_22005).
* Propionyladenylate <=> Propanoate. ATP + Propanoate <=> Diphosphate + Propionyladenylate (R01354, EC 6.2.1.1). Catalysed by acetyl-CoA synthetase: acs, A6768_20605.
* Thiamin diphosphate + 2-Oxobutanoate => 2-(alpha-Hydroxypropyl)thiamine diphosphate. 2-Oxobutanoate + Thiamin diphosphate <=> 2-(alpha-Hydroxypropyl)thiamine diphosphate + CO2 (R10996, EC 1.2.4.4). Catalysed by 2-oxoisovalerate dehydrogenase E1 component subunit alpha: A6768_03585; 2-oxoisovalerate dehydrogenase E1 component subunit beta: A6768_03590.
* 2-(alpha-Hydroxypropyl)thiamine diphosphate + Enzyme N6-(lipoyl)lysine <=> Enzyme N6-(S-propyldihydrolipoyl)lysine + Thiamin diphosphate (R10997, EC 1.2.4.4). Catalysed by 2-oxoisovalerate dehydrogenase E1 component subunit alpha: A6768_03585; 2-oxoisovalerate dehydrogenase E1 component subunit beta: A6768_03590.
* Enzyme N6-(S-propyldihydrolipoyl)lysine => Enzyme N6-(dihydrolipoyl)lysine + Propanoyl-CoA. Propanoyl-CoA + Enzyme N6-(dihydrolipoyl)lysine <=> CoA + Enzyme N6-(S-propyldihydrolipoyl)lysine (R10998, EC 2.3.1.168). Catalysed by 2-oxoisovalerate dehydrogenase E2 component (dihydrolipoyl transacylase): A6768_03595.
* Enzyme N6-(dihydrolipoyl)lysine => Enzyme N6-(lipoyl)lysine. Enzyme N6-(dihydrolipoyl)lysine + NAD+ <=> Enzyme N6-(lipoyl)lysine + NADH + H+ (R07618, EC 1.8.1.4). Catalysed by dihydrolipoyl dehydrogenase: lpdA (A6768_02470), lpdA (A6768_10815), A6768_13450.
* Propenoyl-CoA => Propanoyl-CoA. Propanoyl-CoA + NADP+ <=> Propenoyl-CoA + NADPH + H+ (R00919, EC 1.3.1.-). Catalysed by acrylyl-CoA reductase (NADPH): A6768_20510.
* Acetyl-CoA => Malonyl-CoA. ATP + Acetyl-CoA + HCO3- <=> ADP + Orthophosphate + Malonyl-CoA (R00742, EC 6.4.1.2). Catalysed by acetyl-CoA carboxylase, biotin carboxylase subunit: accC (A6768_00120); acetyl-CoA carboxylase carboxyl transferase subunit alpha: A6768_02620; acetyl-CoA carboxylase carboxyl transferase subunit beta: A6768_13535; acetyl-CoA carboxylase biotin carboxyl carrier protein: accB (A6768_00125).
* (S)-Methylmalonate semialdehyde => Propanoyl-CoA. (S)-Methylmalonate semialdehyde + CoA + NAD+ <=> Propanoyl-CoA + CO2 + NADH + H+ (R00935, EC 1.2.1.27). Catalysed by malonate-semialdehyde dehydrogenase (acetylating) / methylmalonate-semialdehyde dehydrogenase: mmsA.
* Succinate <=> Succinyl-CoA. ATP + Succinate + CoA <=> ADP + Orthophosphate + Succinyl-CoA (R00405, EC 6.2.1.5). Catalysed by succinyl-CoA synthetase alpha subunit: A6768_02455; succinyl-CoA synthetase beta subunit: A6768_13935.
* 2-Hydroxybutanoic acid <=> 2-Oxobutanoate. 2-Hydroxybutanoic acid + NAD+ <=> 2-Oxobutanoate + NADH + H+ (R01000, EC 1.1.1.27). Catalysed by L-lactate dehydrogenase: A6768_15555.

Name of this pathway: Propanoate metabolism - Sphingobium yanoikuyae
KEGG pathway sya00640
Class: Metabolism > Carbohydrate metabolism

Modules complete in this genome:
* Propanoyl-CoA metabolism, propanoyl-CoA => succinyl-CoA (M00741)
